# ZNRF3
Organism: Homo sapiens
Evidence: text mining, prediction, high-throughput screens or automatic expansion of pathway diagrams; not curated as such by hand
Identifier: Q9ULT6
Protein name: E3 ubiquitin-protein ligase ZNRF3

Text-mined or predicted regulation:
Transcription factors without a cited paper, each regulates transcription of ZNRF3: ARID3A, BHLHE40, CEBPD, CLOCK, ETV4, FOXA2, GATA4, GATA6, HHEX, HNF1B, HNF4G, MAX, MBD1, MYBL2, NFE2, NR2F2, NR2F6, PPARG, PROX1, RXRA, SOX13, SOX9, SP1, TBX21, TCF7, TEAD4, TFAP4, TGIF2, TP63, TP73, USF1, USF2, ZNF175, ZNF384 [ReMap, DoRothEA confidence D]; CDX2 [HOCOMOCO, JASPAR, ReMap, DoRothEA confidence C]; CEBPA, HNF4A [PAZAR, ReMap, DoRothEA confidence B]; CTCF, E2F1, EGR1, ETS1, FOS, FOXA1, GATA2, GATA3, MITF, RUNX1, SOX2, STAT1, TAL1, TFAP2C, TP53 [PAZAR, DoRothEA confidence D]; TCF4 [ENCODE-proximal, ReMap, DoRothEA confidence D]; TCF7L2 [HOCOMOCO, ReMap, DoRothEA confidence C]